Organism: Solanum tuberosum
Source: MapMan bin assignment (Mercator4 v7, UniTato)

Genes assigned to this bin (2):
- Soltu.DM.03G003910
- Soltu.DM.02G024750

MapMan bin: Protein homeostasis > ubiquitin-proteasome system > 26S proteasome > 20S core particle > beta-type components > beta-type-6 component *(PBF)
Identifier: 19.2.5.1.2.6
Parent bin: Protein homeostasis > ubiquitin-proteasome system > 26S proteasome > 20S core particle > beta-type components
